Organism: Tenacibaculum lutimaris. Proteins placed by automatic annotation (unreviewed entries).

Member: 3-hydroxyacyl-CoA dehydrogenase (EC 1.1.1.35). Genes: C8N26_2581 (A0A420DYM3)
  a (3S)-3-hydroxyacyl-CoA + NAD(+) = a 3-oxoacyl-CoA + NADH + H(+) [RHEA:22432]

Pathway: fatty acid beta-oxidation (lipid metabolism) in Tenacibaculum lutimaris.
